Hydrolases: acting on ester bonds (EC 3.1) in the metabolic network rhea_METTH of Methanothermobacter thermautotrophicus (strain ATCC 29096 / DSM 1053 / JCM 10044 / NBRC 100330 / Delta H) (Methanobacterium thermoautotrophicum)

- phosphoglycolate phosphatase: 2-phosphoglycolate + H2O <=> glycolate + phosphate [generic compartment 1]. Genes: MTH_RS05080. EC 3.1.3.18
- inositol-phosphate phosphatase: myo-inositol + phosphate <=> a myo-inositol phosphate + H2O [generic compartment 1]. Genes: MTH_RS04110. EC 3.1.3.25
- RNA 2',3'-cyclic 3'-phosphodiesterase: a 3'-end 2',3'-cyclophospho-ribonucleotide-RNA + H2O <=> a 3'-end 2'-phospho-ribonucleotide-RNA [generic compartment 1]. Genes: thpR. EC 3.1.4.58
- peptidyl-tRNA hydrolase: a tRNA + an N-acyl-L-amino acid <=> an N-acyl-L-alpha-aminoacyl-tRNA + H2O [generic compartment 1]. Genes: pth2. EC 3.1.1.29
- 2-phosphosulfolactate phosphatase: (2R)-O-phospho-3-sulfolactate + H2O <=> (2R)-3-sulfolactate + phosphate [generic compartment 1]. Genes: comB. EC 3.1.3.71
- 5'-nucleotidase: a ribonucleoside + phosphate <=> a ribonucleoside 5'-phosphate + H2O [generic compartment 1]. Genes: surE. EC 3.1.3.5
- fructose-bisphosphatase: beta-D-fructose 6-phosphate + phosphate <=> beta-D-fructose 1,6-bisphosphate + H2O [generic compartment 1]. Genes: MTH_RS04110. EC 3.1.3.11
